# Teichoic acid biosynthesis - Hydrogenimonas thermophila
KEGG pathway htm00552
Organism: Hydrogenimonas thermophila (Prokaryotes > Bacteria > Campylobacterota > Hydrogenimonas)
Derived from the reference map by orthology, which does not show that the pathway is active here.
Class: Metabolism > Glycan biosynthesis and metabolism

## Reactions
  di-trans,poly-cis-Undecaprenyl diphosphate => di-trans,poly-cis-Undecaprenyl phosphate. di-trans,poly-cis-Undecaprenyl diphosphate + H2O <=> di-trans,poly-cis-Undecaprenyl phosphate + Orthophosphate (R05627, EC 3.6.1.27). Catalysed by undecaprenyl-diphosphatase: RZR91_03510.
